Organism: Poriferisphaera corsica KS4, genome GCF_007747445.1 (Planctomycetota); 8 of 10 orthologous groups of one pathway present.

- AcoB, Pyruvate/2-oxoglutarate/acetoin dehydrogenase complex, dehydrogenase (E1) component, beta subunit (COG0022; EC 1.2.4.1): KS4_RS00940 (WP_145073295.1, 345 aa)
  N(6)-[(R)-lipoyl]-L-lysyl-[protein] + pyruvate + H(+) = N(6)-[(R)-S(8)-acetyldihydrolipoyl]-L-lysyl-[protein] + CO2
- AceF, Pyruvate/2-oxoglutarate dehydrogenase complex, dihydrolipoamide acyltransferase (E2) component (COG0508; EC 2.3.1.12): KS4_RS00700 (WP_145073156.1, 424 aa), KS4_RS14115 (WP_145079443.1, 453 aa)
  N(6)-[(R)-dihydrolipoyl]-L-lysyl-[protein] + acetyl-CoA = N(6)-[(R)-S(8)-acetyldihydrolipoyl]-L-lysyl-[protein] + CoA
- PorA, Pyruvate:ferredoxin oxidoreductase or related 2-oxoacid:ferredoxin oxidoreductase, alpha subunit (COG0674; EC 1.2.7.1): KS4_RS06290 (WP_145076169.1, 1202 aa), KS4_RS10220 (WP_145077646.1, 661 aa)
  2 oxidized [2Fe-2S]-[ferredoxin] + pyruvate + CoA = 2 reduced [2Fe-2S]-[ferredoxin] + acetyl-CoA + CO2 + H(+)
- PorB, Pyruvate:ferredoxin oxidoreductase or related 2-oxoacid:ferredoxin oxidoreductase, beta subunit (COG1013; EC 1.2.7.1): KS4_RS06290 (WP_145076169.1, 1202 aa), KS4_RS10215 (WP_145077644.1, 346 aa)
  2 oxidized [2Fe-2S]-[ferredoxin] + pyruvate + CoA = 2 reduced [2Fe-2S]-[ferredoxin] + acetyl-CoA + CO2 + H(+)
- PorG, Pyruvate:ferredoxin oxidoreductase or related 2-oxoacid:ferredoxin oxidoreductase, gamma subunit (COG1014; EC 1.2.7.1): KS4_RS00560 (WP_145073079.1, 207 aa), KS4_RS06290 (WP_145076169.1, 1202 aa), KS4_RS10220 (WP_145077646.1, 661 aa), KS4_RS12660 (WP_145078673.1, 1238 aa)
  2 oxidized [2Fe-2S]-[ferredoxin] + pyruvate + CoA = 2 reduced [2Fe-2S]-[ferredoxin] + acetyl-CoA + CO2 + H(+)
- AcoA, TPP-dependent pyruvate or acetoin dehydrogenase subunit alpha (COG1071; EC 1.2.4.1): KS4_RS00945 (WP_200761439.1, 390 aa)
  N(6)-[(R)-lipoyl]-L-lysyl-[protein] + pyruvate + H(+) = N(6)-[(R)-S(8)-acetyldihydrolipoyl]-L-lysyl-[protein] + CO2
- PorD, Pyruvate:ferredoxin oxidoreductase or related 2-oxoacid:ferredoxin oxidoreductase, delta subunit (COG1144; EC 1.2.7.1): KS4_RS06290 (WP_145076169.1, 1202 aa)
  2 oxidized [2Fe-2S]-[ferredoxin] + pyruvate + CoA = 2 reduced [2Fe-2S]-[ferredoxin] + acetyl-CoA + CO2 + H(+)
- PDC1, TPP-dependent 2-oxoacid decarboxylase, includes indolepyruvate decarboxylase (COG3961; EC 4.1.1.1): KS4_RS16450 (WP_145080761.1, 549 aa)
  a 2-oxocarboxylate + H(+) = an aldehyde + CO2
Not found in this genome: PflD (COG1882), AceE (COG2609)

Pathway or system: Pyruvate oxidation.
